D-ribose degradation in Gulbenkiania mobilis

Class: Carbohydrate metabolism. Proteins placed by automatic annotation (unreviewed entries).

Sub-pathway: D-ribose 5-phosphate from beta-D-ribopyranose
Step 2 of 2: ribokinase (EC 2.7.1.15). Genes: rbsK (Ga0061063_2414, A0A0K6H3F7)
  D-ribose + ATP = D-ribose 5-phosphate + ADP + H(+) [RHEA:13697]
